Pathway: Glycolysis / Gluconeogenesis - Uncinocarpus reesii
KEGG pathway ure00010
Organism: Uncinocarpus reesii (Eukaryotes > Fungi > Ascomycetes > Eurotiomycetes)
Projected from a reference pathway through KEGG orthologs, so not all of it need apply to this organism.
Class: Metabolism > Carbohydrate metabolism

[Glycolysis (Embden-Meyerhof pathway), glucose => pyruvate (module M00001, complete in this genome)]
1) alpha-D-Glucose => alpha-D-Glucose 6-phosphate. ATP + alpha-D-Glucose <=> ADP + alpha-D-Glucose 6-phosphate (R01786, EC 2.7.1.1). Catalysed by hexokinase: UREG_00948, UREG_01635, UREG_04499, UREG_06121, UREG_06287.
2) alpha-D-Glucose 6-phosphate <=> D-Fructose 6-phosphate (R13199, EC 5.3.1.9). Catalysed by glucose-6-phosphate isomerase: UREG_02168.
3) D-Fructose 6-phosphate => D-Fructose 1,6-bisphosphate. ATP + D-Fructose 6-phosphate <=> ADP + D-Fructose 1,6-bisphosphate (R00756, EC 2.7.1.11). Catalysed by 6-phosphofructokinase 1: UREG_02793.
4) D-Fructose 1,6-bisphosphate <=> Glycerone phosphate + D-Glyceraldehyde 3-phosphate (R01068, EC 4.1.2.13). Catalysed by fructose-bisphosphate aldolase, class II: UREG_07417.
5) Glycerone phosphate <=> D-Glyceraldehyde 3-phosphate. D-Glyceraldehyde 3-phosphate <=> Glycerone phosphate (R01015, EC 5.3.1.1). Catalysed by triosephosphate isomerase (TIM): UREG_02232, UREG_04952.
6) D-Glyceraldehyde 3-phosphate <=> 3-Phospho-D-glyceroyl phosphate. D-Glyceraldehyde 3-phosphate + Orthophosphate + NAD+ <=> 3-Phospho-D-glyceroyl phosphate + NADH + H+ (R01061, EC 1.2.1.12). Catalysed by glyceraldehyde 3-phosphate dehydrogenase (phosphorylating): UREG_04000.
7) 3-Phospho-D-glyceroyl phosphate <=> 3-Phospho-D-glycerate. ATP + 3-Phospho-D-glycerate <=> ADP + 3-Phospho-D-glyceroyl phosphate (R01512, EC 2.7.2.3). Catalysed by phosphoglycerate kinase: UREG_03420.
8) 3-Phospho-D-glycerate <=> 2-Phospho-D-glycerate. 2-Phospho-D-glycerate <=> 3-Phospho-D-glycerate (R01518, EC 5.4.2.12). Catalysed by 2,3-bisphosphoglycerate-independent phosphoglycerate mutase: UREG_06835.
9) 2-Phospho-D-glycerate <=> Phosphoenolpyruvate. 2-Phospho-D-glycerate <=> Phosphoenolpyruvate + H2O (R00658, EC 4.2.1.11). Catalysed by enolase 1/2/3: UREG_02880, UREG_07866.
10) Phosphoenolpyruvate => Pyruvate. ATP + Pyruvate <=> ADP + Phosphoenolpyruvate (R00200, EC 2.7.1.40). Catalysed by pyruvate kinase: UREG_02318.

[Gluconeogenesis, oxaloacetate => fructose-6P (module M00003, complete in this genome)]
1) Oxaloacetate => Phosphoenolpyruvate. ATP + Oxaloacetate <=> ADP + Phosphoenolpyruvate + CO2 (R00341, EC 4.1.1.49). Catalysed by phosphoenolpyruvate carboxykinase (ATP): UREG_01196.
2) Phosphoenolpyruvate <=> 2-Phospho-D-glycerate. Reaction R00658 (UREG_02880, UREG_07866), as in step 9 of module M00001.
3) 2-Phospho-D-glycerate <=> 3-Phospho-D-glycerate. Reaction R01518 (UREG_06835), as in step 8 of module M00001.
4) 3-Phospho-D-glycerate <=> 3-Phospho-D-glyceroyl phosphate. Reaction R01512 (UREG_03420), as in step 7 of module M00001.
5) 3-Phospho-D-glyceroyl phosphate <=> D-Glyceraldehyde 3-phosphate. Reaction R01061 (UREG_04000), as in step 6 of module M00001.
6) D-Glyceraldehyde 3-phosphate <=> Glycerone phosphate. Reaction R01015 (UREG_02232, UREG_04952), as in step 5 of module M00001.
7) Glycerone phosphate + D-Glyceraldehyde 3-phosphate <=> D-Fructose 1,6-bisphosphate. Reaction R01068 (UREG_07417), as in step 4 of module M00001.
8) D-Fructose 1,6-bisphosphate => D-Fructose 6-phosphate. D-Fructose 1,6-bisphosphate + H2O <=> D-Fructose 6-phosphate + Orthophosphate (R00762, EC 3.1.3.11). Catalysed by fructose-1,6-bisphosphatase I: UREG_05283.

[Pyruvate oxidation, pyruvate => acetyl-CoA (module M00307, complete in this genome)]
1) Pyruvate + Thiamin diphosphate => 2-(alpha-Hydroxyethyl)thiamine diphosphate. Pyruvate + Thiamin diphosphate <=> 2-(alpha-Hydroxyethyl)thiamine diphosphate + CO2 (R00014, EC 1.2.4.1, 4.1.1.1). Catalysed by pyruvate dehydrogenase E1 component subunit alpha: UREG_03263; pyruvate dehydrogenase E1 component subunit beta: UREG_02548; pyruvate decarboxylase: UREG_07239, UREG_07495.
2) 2-(alpha-Hydroxyethyl)thiamine diphosphate + Enzyme N6-(lipoyl)lysine <=> [Dihydrolipoyllysine-residue acetyltransferase] S-acetyldihydrolipoyllysine + Thiamin diphosphate (R03270, EC 1.2.4.1). Catalysed by pyruvate dehydrogenase E1 component subunit alpha: UREG_03263; pyruvate dehydrogenase E1 component subunit beta: UREG_02548.
3) [Dihydrolipoyllysine-residue acetyltransferase] S-acetyldihydrolipoyllysine <=> Acetyl-CoA + Enzyme N6-(dihydrolipoyl)lysine. Acetyl-CoA + Enzyme N6-(dihydrolipoyl)lysine <=> CoA + [Dihydrolipoyllysine-residue acetyltransferase] S-acetyldihydrolipoyllysine (R02569, EC 2.3.1.12). Catalysed by pyruvate dehydrogenase E2 component (dihydrolipoyllysine-residue acetyltransferase): UREG_06263.
* Alternative to steps 1-3: Pyruvate => Acetyl-CoA. Pyruvate + CoA + NAD+ <=> Acetyl-CoA + CO2 + NADH + H+ (R00209, EC 1.2.1.104). Catalysed by pyruvate dehydrogenase E1 component subunit alpha: UREG_03263; pyruvate dehydrogenase E1 component subunit beta: UREG_02548; dihydrolipoyl dehydrogenase: UREG_06178; pyruvate dehydrogenase E2 component (dihydrolipoyllysine-residue acetyltransferase): UREG_06263.
4) Enzyme N6-(dihydrolipoyl)lysine <=> Enzyme N6-(lipoyl)lysine. Enzyme N6-(dihydrolipoyl)lysine + NAD+ <=> Enzyme N6-(lipoyl)lysine + NADH + H+ (R07618, EC 1.8.1.4). Catalysed by dihydrolipoyl dehydrogenase: UREG_06178.

[Further reactions]
* alpha-D-Glucose <=> beta-D-Glucose (R01602, EC 5.1.3.3). Catalysed by aldose 1-epimerase: UREG_06952, UREG_07289.
* beta-D-Glucose => beta-D-Glucose 6-phosphate. ATP + beta-D-Glucose <=> ADP + beta-D-Glucose 6-phosphate (R01600, EC 2.7.1.1). Catalysed by hexokinase: UREG_00948, UREG_01635, UREG_04499, UREG_06121, UREG_06287.
* alpha-D-Glucose 6-phosphate <=> beta-D-Glucose 6-phosphate (R02739, EC 5.1.3.15, 5.3.1.9). Catalysed by glucose-6-phosphate 1-epimerase: UREG_02486; glucose-6-phosphate isomerase: UREG_02168.
* alpha-D-Glucose 6-phosphate <=> beta-D-Fructose 6-phosphate (R02740, EC 5.3.1.9). Catalysed by glucose-6-phosphate isomerase: UREG_02168.
* Acetate => Acetyl-CoA. ATP + Acetate + CoA <=> AMP + Diphosphate + Acetyl-CoA (R00235, EC 6.2.1.1). Catalysed by acetyl-CoA synthetase: UREG_05080.
* 2-(alpha-Hydroxyethyl)thiamine diphosphate => Acetaldehyde. Acetaldehyde + Thiamin diphosphate <=> 2-(alpha-Hydroxyethyl)thiamine diphosphate (R00755, EC 4.1.1.1). Catalysed by pyruvate decarboxylase: UREG_07239, UREG_07495.
* Acetaldehyde <=> Acetate. Acetaldehyde + NAD+ + H2O <=> Acetate + NADH + H+ (R00710, EC 1.2.1.3). Catalysed by aldehyde dehydrogenase (NAD+): UREG_02786, UREG_04597, UREG_04722.
* Ethanol <=> Acetaldehyde. Ethanol + NADP+ <=> Acetaldehyde + NADPH + H+ (R00746, EC 1.1.1.2). Catalysed by alcohol dehydrogenase (NADP+): UREG_02137, UREG_03469.
* Ethanol <=> Acetaldehyde. Ethanol + NAD+ <=> Acetaldehyde + NADH + H+ (R00754, EC 1.1.1.1). Catalysed by S-(hydroxymethyl)glutathione dehydrogenase / alcohol dehydrogenase: UREG_00297; alcohol dehydrogenase, propanol-preferring: UREG_02928, UREG_04323, UREG_07767.
* D-Glucose 1-phosphate <=> alpha-D-Glucose 6-phosphate (R00959, EC 5.4.2.2). Catalysed by phosphoglucomutase: UREG_06209, UREG_07404.

[Modules complete in this genome]
* Glycolysis, core module involving three-carbon compounds (M00002)
* Gluconeogenesis, oxaloacetate => fructose-6P (M00003)
* Glycolysis (Embden-Meyerhof pathway), glucose => pyruvate (M00001)
* Pyruvate oxidation, pyruvate => acetyl-CoA (M00307)
